Nucleotide excision repair - Glacieibacterium megasporae
KEGG pathway pmea03420
Organism: Glacieibacterium megasporae (Prokaryotes > Bacteria > Alphaproteobacteria > Glacieibacterium)
Projected from a reference pathway through KEGG orthologs, so not all of it need apply to this organism.
Class: Genetic Information Processing > Replication and repair

Nucleotide excision repair (NER) is a mechanism to recognize and repair bulky DNA damage caused by compounds, environmental carcinogens, and exposure to UV-light. In humans hereditary defects in the NER pathway are linked to at least three diseases: xeroderma pigmentosum (XP), Cockayne syndrome (CS), and trichothiodystrophy (TTD). The repair of damaged DNA involves at least 30 polypeptides within two different sub-pathways of NER known as transcription-coupled repair (TCR-NER) and global genome repair (GGR-NER). TCR refers to the expedited repair of lesions located in the actively transcribed strand of genes by RNA polymerase II (RNAP II). In GGR-NER the first step of damage recognition involves XPC-hHR23B complex together with XPE complex (in prokaryotes, uvrAB complex). The following steps of GGR-NER and TCR-NER are similar.

Genes:
* mfd (KTC28_09535): transcription-repair coupling factor [K03723; EC 5.6.2.4]
* KTC28_15825: DEAD/DEAH box helicase [K03723; EC 5.6.2.4]
* uvrA (KTC28_12450): excinuclease ABC subunit UvrA [K03701]
* uvrB (KTC28_14920): excinuclease ABC subunit UvrB [K03702]
* uvrC (KTC28_14485): excinuclease ABC subunit UvrC [K03703]
* KTC28_15555: UvrD-helicase domain-containing protein [K03657; EC 5.6.2.4]
* polA (KTC28_18195): DNA polymerase I [K02335; EC 2.7.7.7]
* ligA (KTC28_15460): NAD-dependent DNA ligase LigA [K01972; EC 6.5.1.2]
